3-deoxy-D-manno-octulosonate biosynthesis in Celeribacter baekdonensis B30

Class: Carbohydrate biosynthesis. Proteins placed by automatic annotation (unreviewed entries).

Sub-pathway: 3-deoxy-D-manno-octulosonate from D-ribulose 5-phosphate
Step 2 of 3: 3-deoxy-8-phosphooctulonate synthase (EC 2.5.1.55). Genes: kdsA (B30_09293, K2J9Q9)
  D-arabinose 5-phosphate + phosphoenolpyruvate + H2O = 3-deoxy-alpha-D-manno-2-octulosonate-8-phosphate + phosphate [RHEA:14053]
